One subsystem of EMBL GEMs Nocardia vinacea NBRC 16497, a genome-scale metabolic model of Nocardia vinacea NBRC 16497: 94 reactions and 2 genes.
The model file names no subsystems; reactions are grouped by the subsystem or pathway that their identifiers have in BiGG, VMH, KEGG or MetaCyc, so a group may be only a fragment of its pathway.

1. 3 hydroxyphenylacetic acid transport via diffusion extracellular to periplasm
   3 Hydroxyphenylacetic acid [extracellular space] <-> 3 Hydroxyphenylacetic acid [periplasm]
   Genes: WP_040696063.1

2. Acetate transport via diffusion (extracellular to periplasm)
   Acetate [extracellular space] <-> Acetate [periplasm]
   Genes: WP_051182425.1

3. Alpha-ketoglutarate transport via diffusion (extracellular to periplasm)
   2-Oxoglutarate [extracellular space] <-> 2-Oxoglutarate [periplasm]

4. Allantoin transport via diffusion (extracellular to periplasm)
   Allantoin [extracellular space] <-> Allantoin [periplasm]

5. AMP transport via diffusion (extracellular to periplasm)
   AMP [extracellular space] <-> AMP [periplasm]

6. L-aspartate transport via diffusion (extracellular to periplasm)
   L-Aspartate [extracellular space] <-> L-Aspartate [periplasm]

7. Butanesulfonate transport via diffusion (extracellular to periplasm)
   Butanesulfonate [extracellular space] <-> Butanesulfonate [periplasm]
   Genes: WP_051182425.1

8. Butyrate transport via diffusion (extracellular to periplasm)
   Butyrate (n-C4:0) [extracellular space] <-> Butyrate (n-C4:0) [periplasm]
   Genes: WP_051182425.1

9. Calcium (Ca+2) transport via diffusion (extracellular to periplasm), EC 3.6.3.8
   Calcium [extracellular space] <-> Calcium [periplasm]
   Genes: WP_051182425.1

10. Cadmium (Cd+2) transport via diffusion (extracellular to periplasm)
   Cadmium [extracellular space] <-> Cadmium [periplasm]
   Genes: WP_051182425.1

11. Choline transport via diffusion (extracellular to periplasm)
   Choline [extracellular space] <-> Choline [periplasm]

12. Cellobiose transport transport via diffusion extracellular to periplasm
   Cellobiose [extracellular space] <-> Cellobiose [periplasm]
   Genes: WP_040696063.1

13. Cellobiose transport via permease
   Cellobiose [periplasm] -> Cellobiose [cytosol]

14. Chloride (Cl-1) transport via diffusion (extracellular to periplasm)
   Chloride [extracellular space] <-> Chloride [periplasm]
   Genes: WP_051182425.1

15. CMP transport via diffusion (extracellular to periplasm)
   CMP [extracellular space] <-> CMP [periplasm]

16. CO2 transport via diffusion (extracellular to periplasm)
   CO2 [extracellular space] <-> CO2 [periplasm]
   Genes: WP_051182425.1

17. Cobalt (Co+2) transport via diffusion (extracellular to periplasm)
   Co2+ [extracellular space] <-> Co2+ [periplasm]
   Genes: WP_051182425.1

18. L-carnitine transport via diffusion (extracellular to periplasm)
   L-Carnitine [extracellular space] <-> L-Carnitine [periplasm]

19. Copper (Cu+2) transport via diffusion (extracellular to periplasm)
   Cu2+ [extracellular space] <-> Cu2+ [periplasm]
   Genes: WP_051182425.1

20. Copper (Cu+1) transport via diffusion (extracellular to periplasm)
   Cu+ [extracellular space] <-> Cu+ [periplasm]
   Genes: WP_051182425.1

21. Cytidine transport via diffusion (extracellular to periplasm)
   Cytidine [extracellular space] <-> Cytidine [periplasm]

22. D-Alanine transport via diffusion (extracellular to periplasm)
   D-Alanine [extracellular space] <-> D-Alanine [periplasm]

23. DAMP transport via diffusion (extracellular to periplasm)
   DAMP [extracellular space] <-> DAMP [periplasm]

24. D-arabinose transport via diffusion (extracellular to periplasm)
   D Arabinose [extracellular space] <-> D Arabinose [periplasm]
   Genes: WP_040696063.1

25. Decanoate transport via diffusion (extracellular to periplasm)
   Decanoate (n-C10:0) [extracellular space] <-> Decanoate (n-C10:0) [periplasm]

26. DCMP transport via diffusion (extracellular to periplasm)
   DCMP [extracellular space] <-> DCMP [periplasm]

27. DGMP transport via diffusion (extracellular to periplasm)
   DGMP [extracellular space] <-> DGMP [periplasm]

28. Deoxyguanosine transport via diffusion (extracellular to periplasm)
   Deoxyguanosine [extracellular space] <-> Deoxyguanosine [periplasm]

29. D-lactate transport via diffusion (extracellular to periplasm)
   D-Lactate [extracellular space] <-> D-Lactate [periplasm]

30. DTMP transport via diffusion (extracellular to periplasm)
   DTMP [extracellular space] <-> DTMP [periplasm]

31. Ethanesulfonate transport via diffusion (extracellular to periplasm)
   Ethanesulfonate [extracellular space] <-> Ethanesulfonate [periplasm]
   Genes: WP_051182425.1

32. Ethanol transport via diffusion (extracellular to periplasm)
   Ethanol [extracellular space] <-> Ethanol [periplasm]
   Genes: WP_051182425.1

33. Iron (II) transport via diffusion (extracellular to periplasm)
   Fe2+ [extracellular space] <-> Fe2+ [periplasm]
   Genes: WP_051182425.1

34. Iron (III) transport via diffusion (extracellular to periplasm)
   Fe3+ [extracellular space] <-> Fe3+ [periplasm]
   Genes: WP_051182425.1

35. Formate transport via diffusion (extracellular to periplasm)
   Formate [extracellular space] <-> Formate [periplasm]
   Genes: WP_051182425.1

36. D-fructose transport via diffusion (extracellular to periplasm)
   D-Fructose [extracellular space] <-> D-Fructose [periplasm]

37. Fumarate transport via diffusion (extracellular to periplasm)
   Fumarate [extracellular space] <-> Fumarate [periplasm]

38. Beta D-galactose transport via diffusion (extracellular to periplasm)
   Beta D-Galactose [extracellular space] <-> Beta D-Galactose [periplasm]

39. D-galactarte transport via diffusion (extracellular to periplasm)
   D-Galactarate [extracellular space] <-> D-Galactarate [periplasm]

40. D-glucarate transport via diffusion (extracellular to periplasm)
   D-Glucarate [extracellular space] <-> D-Glucarate [periplasm]

41. Glucose transport via diffusion (extracellular to periplasm)
   D-Glucose [extracellular space] <-> D-Glucose [periplasm]

42. D-glucuronat transport via diffusion (extracellular to periplasm)
   D-Glucuronate [extracellular space] <-> D-Glucuronate [periplasm]
   Genes: WP_051182425.1

43. Glycine betaine transport via diffusion (extracellular to periplasm)
   Glycine betaine [extracellular space] <-> Glycine betaine [periplasm]

44. D-glycerate transport via diffusion (extracellular to periplasm)
   (R)-Glycerate [extracellular space] <-> (R)-Glycerate [periplasm]

45. Glycerol transport via diffusion (extracellular to periplasm)
   Glycerol [extracellular space] <-> Glycerol [periplasm]
   Genes: WP_051182425.1

46. GMP transport via diffusion (extracellular to periplasm)
   GMP [extracellular space] <-> GMP [periplasm]

47. Guanosine transport via diffusion (extracellular to periplasm)
   Guanosine [extracellular space] <-> Guanosine [periplasm]

48. Glutathione transport via diffusion (extracellular to periplasm)
   Reduced glutathione [extracellular space] <-> Reduced glutathione [periplasm]

49. H2O transport via diffusion (extracellular to periplasm)
   H2O [extracellular space] <-> H2O [periplasm]
   Genes: WP_051182425.1 (can also be spontaneous)

50. Hydrogen transport via diffusion (extracellular to periplasm)
   H2 [extracellular space] <-> H2 [periplasm]
   Genes: WP_051182425.1

51. 3-hydroxycinnamic acid transport via diffusion (extracellular to periplasm)
   3-hydroxycinnamic acid [extracellular space] <-> 3-hydroxycinnamic acid [periplasm]

52. L-histidine transport via diffusion (extracellular to periplasm)
   L-Histidine [extracellular space] <-> L-Histidine [periplasm]

53. 3-(3-hydroxyphenyl)propionate transport via diffusion (extracellular to periplasm)
   3-(3-hydroxy-phenyl)propionate [extracellular space] <-> 3-(3-hydroxy-phenyl)propionate [periplasm]

54. Proton transport via diffusion (extracellular to periplasm)
   H+ [extracellular space] <-> H+ [periplasm]
   Genes: WP_051182425.1

55. Hypoxanthine transport via diffusion (extracellular to periplasm)
   Hypoxanthine [extracellular space] <-> Hypoxanthine [periplasm]
   Genes: WP_051182425.1

56. L-isoleucine transport via diffusion (extracellular to periplasm)
   L-Isoleucine [extracellular space] <-> L-Isoleucine [periplasm]
   Genes: WP_051182425.1

57. IMP transport via diffusion (extracellular to periplasm)
   IMP [extracellular space] <-> IMP [periplasm]

58. Isethionate transport via diffusion (extracellular to periplasm)
   Isethionic acid [extracellular space] <-> Isethionic acid [periplasm]
   Genes: WP_051182425.1

59. Potassium transport via diffusion (extracellular to periplasm)
   Potassium [extracellular space] <-> Potassium [periplasm]
   Genes: WP_051182425.1

60. L-leucine transport via diffusion (extracellular to periplasm)
   L-Leucine [extracellular space] <-> L-Leucine [periplasm]
   Genes: WP_051182425.1

61. L-lysine transport via diffusion (extracellular to periplasm)
   L-Lysine [extracellular space] <-> L-Lysine [periplasm]
   Genes: WP_051182425.1

62. D-Malate transport via diffusion (extracellular to periplasm)
   D-Malate [extracellular space] <-> D-Malate [periplasm]

63. Melibiose transport via diffusion (extracellular to periplasm)
   Melibiose [extracellular space] <-> Melibiose [periplasm]

64. Methanol transport via diffusion (extracellular to periplasm)
   Methanol [extracellular space] <-> Methanol [periplasm]
   Genes: WP_051182425.1

65. Magnesium (Mg+2) transport via diffusion (extracellular to periplasm)
   Magnesium [extracellular space] <-> Magnesium [periplasm]
   Genes: WP_051182425.1

66. Manganese (Mn+2) transport via diffusion (extracellular to periplasm)
   Mn2+ [extracellular space] <-> Mn2+ [periplasm]
   Genes: WP_051182425.1

67. Molybdate transport via diffusion (extracellular to periplasm)
   Molybdate [extracellular space] <-> Molybdate [periplasm]
   Genes: WP_051182425.1

68. Methanesulfonate transport via diffusion (extracellular to periplasm)
   Methanesulfonate [extracellular space] <-> Methanesulfonate [periplasm]
   Genes: WP_051182425.1

69. Sodium transport via diffusion (extracellular to periplasm)
   Sodium [extracellular space] <-> Sodium [periplasm]
   Genes: WP_051182425.1

70. Ammonia transport via diffusion (extracellular to periplasm)
   Ammonium [extracellular space] <-> Ammonium [periplasm]
   Genes: WP_051182425.1 (can also be spontaneous)

71. Nickel transport via diffusion (extracellular to periplasm)
   Nickel [extracellular space] <-> Nickel [periplasm]
   Genes: WP_051182425.1

72. Nitrite transport via diffusion (extracellular to periplasm)
   Nitrite [extracellular space] <-> Nitrite [periplasm]
   Genes: WP_051182425.1

73. Nitrate transport via diffusion (extracellular to periplasm)
   Nitrate [extracellular space] <-> Nitrate [periplasm]
   Genes: WP_051182425.1

74. Oxaloacetate transport via diffusion extracellular to periplasm, EC 5.3.2.2
   Oxaloacetate [extracellular space] <-> Oxaloacetate [periplasm]

75. Octanoate transport via diffusion (extracellular to periplasm)
   Octanoate (n-C8:0) [extracellular space] <-> Octanoate (n-C8:0) [periplasm]

76. Orotate transport via diffusion (extracellular to periplasm)
   Orotate [extracellular space] <-> Orotate [periplasm]

77. Phosphate transport via diffusion (extracellular to periplasm)
   Phosphate [extracellular space] <-> Phosphate [periplasm]
   Genes: WP_051182425.1

78. Propionate transport via diffusion
   Propionate (n-C3:0) [extracellular space] <-> Propionate (n-C3:0) [periplasm]
   Genes: WP_051182425.1

79. Putrescine transport via diffusion (extracellular to periplasm)
   Putrescine [extracellular space] <-> Putrescine [periplasm]

80. Pyruvate transport via diffusion (extracellular to periplasm)
   Pyruvate [extracellular space] <-> Pyruvate [periplasm]
   Genes: WP_051182425.1

81. Raffinose transport transport via diffusion extracellular to periplasm
   Raffinose [extracellular space] <-> Raffinose [periplasm]
   Genes: WP_040696063.1

82. Ribose transport via diffusion (extracellular to periplasm)
   D-Ribose [extracellular space] <-> D-Ribose [periplasm]

83. Shikimate transport via diffusion (extracellular to periplasm)
   Shikimate [extracellular space] <-> Shikimate [periplasm]

84. Sulfate transport via diffusion (extracellular to periplasm)
   Sulfate [extracellular space] <-> Sulfate [periplasm]
   Genes: WP_051182425.1

85. Sulfoaceate transport via diffusion (extracellular to periplasm)
   Sulfoacetate [extracellular space] <-> Sulfoacetate [periplasm]
   Genes: WP_051182425.1

86. D-tartrate transport via diffusion (extracellular to periplasm)
   D-tartrate [extracellular space] <-> D-tartrate [periplasm]

87. Taurine transport via diffusion (extracellular to periplasm)
   Taurine [extracellular space] <-> Taurine [periplasm]
   Genes: WP_051182425.1

88. Thymidine transport via diffusion (extracellular to periplasm)
   Thymidine [extracellular space] <-> Thymidine [periplasm]

89. L-threonine transport via diffusion (extracellular to periplasm)
   L-Threonine [extracellular space] <-> L-Threonine [periplasm]

90. UMP transport via diffusion (extracellular to periplasm)
   UMP [extracellular space] <-> UMP [periplasm]

91. L-valine transport via diffusion (extracellular to periplasm)
   L-Valine [extracellular space] <-> L-Valine [periplasm]
   Genes: WP_051182425.1

92. XMP transport via diffusion (extracellular to periplasm)
   Xanthosine 5'-phosphate [extracellular space] <-> Xanthosine 5'-phosphate [periplasm]

93. Xanthosine transport via diffusion (extracellular to periplasm)
   Xanthosine [extracellular space] <-> Xanthosine [periplasm]

94. Zinc (Zn+2) transport via diffusion (extracellular to periplasm)
   Zinc [extracellular space] <-> Zinc [periplasm]
   Genes: WP_051182425.1

Genes: WP_040696063.1, WP_051182425.1

Subsystem: Transport, Outer Membrane Porin